# Novobiocin biosynthesis - Edwardsiella ictaluri
KEGG pathway eic00401
Organism: Edwardsiella ictaluri (Prokaryotes > Bacteria > Enterobacteria > Edwardsiella)
Genes are placed on KEGG's reference pathway by orthology. The organism may not use every step.
Class: Metabolism > Biosynthesis of other secondary metabolites

[Reactions]
* L-Tyrosine <=> 3-(4-Hydroxyphenyl)pyruvate. L-Tyrosine + 2-Oxoglutarate <=> 3-(4-Hydroxyphenyl)pyruvate + L-Glutamate (R00734, EC 2.6.1.1, 2.6.1.57, 2.6.1.9). Catalysed by aspartate aminotransferase: NT01EI_1357; histidinol-phosphate aminotransferase: NT01EI_0513, NT01EI_2566; aromatic-amino-acid transaminase: NT01EI_3540.
* Prephenate => 3-(4-Hydroxyphenyl)pyruvate. Prephenate + NAD+ <=> 3-(4-Hydroxyphenyl)pyruvate + CO2 + NADH + H+ (R01728, EC 1.3.1.12). Catalysed by chorismate mutase / prephenate dehydrogenase: NT01EI_3212.
